Pathway: Ovarian steroidogenesis - Zalophus californianus (California sea lion)
KEGG pathway zca04913
Organism: Zalophus californianus (California sea lion) (Eukaryotes > Animals > Mammals > Carnivora)
Derived from the reference map by orthology, which does not show that the pathway is active here.
Class: Organismal Systems > Endocrine system

Interactions and regulation (reference wiring, genes placed by orthology):
- Key: -> activation, -| inhibition, => induced expression, =| repressed expression, --- binding, -+- dissociation, ..> indirect effect, -/- lost interaction, ... state change.
- CGA/113936329 [LHB] -> LHCGR
- LHCGR -> GNAS/113936968 [GNAS]
- GNAS/113936968 [GNAS] -> ADCY1 group (ADCY1, ADCY2, ADCY3, ADCY4, ADCY5, ADCY6, ADCY7, ADCY8, ADCY9); PLA2G4D group (PLA2G4D, PLA2G4F, PLA2G4E, PLA2G4A)
- ADCY1 group -> 3',5'-Cyclic AMP
- 3',5'-Cyclic AMP -> PRKACA/PRKACB; PLA2G4D group; 113909019 [ACOT1_2_4]/113909876 [ACOT1_2_4]
- PRKACA/PRKACB => STAR; 113923407 [CYP17A]; HSD3B2 (indirect effect)
- INS -> INSR
- IGF1 -> IGF1R
- CGA/FSHB -> FSHR
- FSHR -> GNAS/113936968 [GNAS]
- PRKACA/PRKACB => 113910201 [CYP19A]; HSD17B2/113921662 [AKR1C3]; HSD17B1/HSD17B7 (indirect effect)

Genes:
- HSD17B1 (113939894): estradiol 17-beta-dehydrogenase 1 isoform X1 [K00044; EC 1.1.1.62]
- HSD3B2 (113909475): 3 beta-hydroxysteroid dehydrogenase/Delta 5-->4-isomerase type 2 [K00070; EC 1.1.1.145, 5.3.3.1]
- ALOX5 (113923418): polyunsaturated fatty acid 5-lipoxygenase isoform X1 [K00461; EC 1.13.11.34]
- 113909555: cholesterol side-chain cleavage enzyme, mitochondrial isoform X1 [K00498; EC 1.14.15.6]
- 113923407: steroid 17-alpha-hydroxylase/17,20 lyase [K00512; EC 1.14.14.19, 1.14.14.32]
- 113909019: acyl-coenzyme A thioesterase 1-like isoform X1 [K01068; EC 3.1.2.2]
- 113909876: peroxisomal succinyl-coenzyme A thioesterase [K01068; EC 3.1.2.2]
- 113921662: LOW QUALITY PROTEIN: aldo-keto reductase family 1 member C4-like [K04119; EC 1.1.1.51, 1.1.1.188, 1.1.1.213, 1.1.1.357]
- FSHR (113937606): follicle stimulating hormone receptor [K04247]
- LHCGR (113937134): lutropin-choriogonadotropic hormone receptor [K04248]
- PRKACA (113916866): cAMP-dependent protein kinase catalytic subunit alpha isoform X1 [K04345; EC 2.7.11.11]
- PRKACB (113931821): LOW QUALITY PROTEIN: cAMP-dependent protein kinase catalytic subunit beta [K04345; EC 2.7.11.11]
- INS (113914580): insulin [K04526]
- INSR (113916517): insulin receptor isoform X1 [K04527; EC 2.7.10.1]
- GNAS (113936966): guanine nucleotide-binding protein G(s) subunit alpha isoforms XLas isoform X1 [K04632]
- 113936968: guanine nucleotide-binding protein G(s) subunit alpha [K04632]
- IGF1R (113909166): insulin-like growth factor 1 receptor [K05087; EC 2.7.10.1]
- FSHB (113915487): follitropin subunit beta [K05250]
- IGF1 (113922232): insulin-like growth factor I isoform X1 [K05459]
- BMP15 (113930980): bone morphogenetic protein 15 [K05498]
- 113910089: cytochrome P450 1A1 [K07408; EC 1.14.14.1]
- 113937594: cytochrome P450 1B1 [K07410; EC 1.14.14.1]
- 113926705: cytochrome P450 2J2 [K07418; EC 1.14.14.1, 1.14.14.73, 1.14.14.74, 1.14.14.75]
- 113910201: aromatase isoform X1 [K07434; EC 1.14.14.14]
- ADCY1 (113911474): adenylate cyclase type 1 [K08041; EC 4.6.1.1]
- ADCY2 (113929853): adenylate cyclase type 2 [K08042; EC 4.6.1.1]
- ADCY3 (113937275): adenylate cyclase type 3 isoform X1 [K08043; EC 4.6.1.1]
- ADCY4 (113908984): adenylate cyclase type 4 isoform X1 [K08044; EC 4.6.1.1]
- ADCY5 (113917313): adenylate cyclase type 5 [K08045; EC 4.6.1.1]
- ADCY6 (113922228): adenylate cyclase type 6 isoform X1 [K08046; EC 4.6.1.1]
- ADCY7 (113935770): adenylate cyclase type 7 isoform X1 [K08047; EC 4.6.1.1]
- ADCY8 (113934371): adenylate cyclase type 8 isoform X1 [K08048; EC 4.6.1.1]
- ADCY9 (113932237): adenylate cyclase type 9 [K08049; EC 4.6.1.1]
- 113936329: lutropin subunit beta [K08521]
- CGA (113927097): glycoprotein hormones alpha chain [K08522]
- PTGS2 (113933515): prostaglandin G/H synthase 2 [K11987; EC 1.14.99.1]
- LDLR (113917152): low-density lipoprotein receptor [K12473]
- HSD17B2 (113936101): estradiol 17-beta-dehydrogenase 2 [K13368; EC 1.1.1.62, 1.1.1.239]
- HSD17B7 (113933397): 3-keto-steroid reductase [K13373; EC 1.1.1.62, 1.1.1.270]
- SCARB1 (113912297): scavenger receptor class B member 1 isoform X1 [K13885]
- PLA2G4D (113909202): cytosolic phospholipase A2 delta [K16342; EC 3.1.1.4]
- PLA2G4F (113910110): LOW QUALITY PROTEIN: cytosolic phospholipase A2 zeta [K16342; EC 3.1.1.4]
- PLA2G4E (113910160): cytosolic phospholipase A2 epsilon [K16342; EC 3.1.1.4]
- PLA2G4A (113933605): cytosolic phospholipase A2 isoform X1 [K16342; EC 3.1.1.4]
- BMP6 (113926586): bone morphogenetic protein 6 [K16620]
- STAR (113924263): steroidogenic acute regulatory protein, mitochondrial [K16931]
